# O-Antigen repeat unit biosynthesis - Paeniglutamicibacter sp. Y32M11
KEGG pathway paey00542
Organism: Paeniglutamicibacter sp. Y32M11 (Prokaryotes > Bacteria > Actinomycetota > Paeniglutamicibacter)
Derived from the reference map by orthology, which does not show that the pathway is active here.
Class: Metabolism > Glycan biosynthesis and metabolism

Genes:
KUF55_11305: undecaprenyl/decaprenyl-phosphate alpha-N-acetylglucosaminyl 1-phosphate transferase [K02851; EC 2.7.8.33, 2.7.8.35]
